Protein biosynthesis > translation initiation > Pre-Initiation Complex (PIC) module > eIF3 mRNA-to-PIC binding complex > component eIF3h
Brassica oleracea, MapMan bin assignment (PLAZA 5.0)

Identifier: 17.4.1.3.8
Parent bin: Protein biosynthesis > translation initiation > Pre-Initiation Complex (PIC) module > eIF3 mRNA-to-PIC binding complex

Genes assigned to this bin (3):
- BolC5t29661H
- BolC8t49032H
- BolC8t52387H
